MapMan bin: Chromatin organisation > post-translational histone modification > histone lysine methylation > class-I histone methyltransferase activities > PRC2 histone methylation complex > VRN/FIS/EMF core subcomplexes > component FIE
Species: Prasinoderma coloniale
Database: MapMan bin assignment (PLAZA 5.0)
Identifier: 12.3.3.2.1.1.2
Parent bin: Chromatin organisation > post-translational histone modification > histone lysine methylation > class-I histone methyltransferase activities > PRC2 histone methylation complex > VRN/FIS/EMF core subcomplexes

Genes assigned to this bin (1):
- PRCOL_00001232
